EMBL GEMs Shimia marina CECT 7688: Glycerophospholipid metabolism
Organism: Shimia marina CECT 7688
111 reactions and 17 genes.
The model file names no subsystems; reactions are grouped by the subsystem or pathway that their identifiers have in BiGG, VMH, KEGG or MetaCyc, so a group may be only a fragment of its pathway.

- 2-Acyl-sn-glycero-3-phosphoethanolamine (n-C12:0) + ATP + Dodecanoate (n-C12:0) → AMP + Phosphatidylethanolamine (didodecanoyl, n-C12:0) + Diphosphate in the cytosol. 2-acyl-glycerophospho-ethanolamine acyltransferase (n-C12:0), encoded by WP_058241051.1.
- 2-Acyl-sn-glycero-3-phosphoethanolamine (n-C14:0) + ATP + Tetradecanoate (n-C14:0) → AMP + Phosphatidylethanolamine (ditetradecanoyl, n-C14:0) + Diphosphate in the cytosol. 2-acyl-glycerophospho-ethanolamine acyltransferase (n-C14:0), encoded by WP_058241051.1.
- 2-Acyl-sn-glycero-3-phosphoethanolamine (n-C16:1) + ATP + Hexadecenoate (n-C16:1) → AMP + Phosphatidylethanolamine (dihexadec-9enoyl, n-C16:1) + Diphosphate in the cytosol. 2-acyl-glycerophospho-ethanolamine acyltransferase (n-C16:1), encoded by WP_058241051.1.
- 2-Acyl-sn-glycero-3-phosphoethanolamine (n-C18:1) + ATP + Octadecenoate (n-C18:1) → AMP + Phosphatidylethanolamine (dioctadec-11-enoyl, n-C18:1) + Diphosphate in the cytosol. 2-acyl-glycerophospho-ethanolamine acyltransferase (n-C18:1), encoded by WP_058241051.1.
- 2-Acyl-sn-glycero-3-phosphoglycerol (n-C14:0) + ATP + Tetradecanoate (n-C14:0) → AMP + Phosphatidylglycerol (ditetradecanoyl, n-C14:0) + Diphosphate in the cytosol. 2-acyl-glycerophospho-glycerol acyltransferase (n-C14:0), encoded by WP_058241051.1.
- Dodecanoyl-ACP (n-C12:0ACP) + H+ + Phosphate → Acyl carrier protein + Dodecanoly-phosphate (n-C12:0) in the cytosol. Acyl-(acyl carrier protein):phosphate acyltransferase (C12:0), encoded by WP_058239171.1 or (WP_058239171.1 and WP_058240599.1).
- Dodecanoly-phosphate (n-C12:0) + Glycerol 3-phosphate → 1-dodecanoyl-sn-glycerol 3-phosphate + H+ + Phosphate in the cytosol. Acyl-phosphate:glycerol-3-phosphate acyltransferase (C12:0), encoded by WP_058241372.1.
- 1-dodecanoyl-sn-glycerol 3-phosphate + Dodecanoyl-ACP (n-C12:0ACP) → Acyl carrier protein + 1,2-didodecanoyl-sn-glycerol 3-phosphate in the cytosol. 1-tetradecanoyl-sn-glycerol 3-phosphate O-acyltransferase (n-C12:0) (EC 2.3.1.51), encoded by WP_083498933.1.
- CTP + H+ + 1,2-didodecanoyl-sn-glycerol 3-phosphate → CDP-1,2-didodecanoylglycerol + Diphosphate in the cytosol. CDP-diacylglycerol synthetase (n-C12:0) (EC 2.7.7.41), encoded by WP_058238586.1 or WP_058240279.1.
- CDP-1,2-didodecanoylglycerol + Glycerol 3-phosphate → CMP + H+ + Phosphatidylglycerophosphate (didodecanoyl, n-C12:0) in the cytosol. Phosphatidylglycerol synthase (n-C12:0) (EC 2.7.8.5), encoded by WP_058239795.1.
- H2O + Phosphatidylglycerophosphate (didodecanoyl, n-C12:0) → Phosphatidylglycerol (didodecanoyl, n-C12:0) + Phosphate in the cytosol. Phosphatidylglycerol phosphate phosphatase (n-C14:0) (EC 3.1.3.27), encoded by WP_058240700.1.
- H+ + Myristoyl-ACP (n-C14:0ACP) + Phosphate → Acyl carrier protein + Tetradecanoyl-phosphate (n-C14:0) in the cytosol. Acyl-(acyl carrier protein):phosphate acyltransferase (C14:0), encoded by WP_058239171.1 or (WP_058239171.1 and WP_058240599.1).
- Glycerol 3-phosphate + Tetradecanoyl-phosphate (n-C14:0) → 1-tetradecanoyl-sn-glycerol 3-phosphate + H+ + Phosphate in the cytosol. Acyl-phosphate:glycerol-3-phosphate acyltransferase (C14:0), encoded by WP_058241372.1.
- 1-tetradecanoyl-sn-glycerol 3-phosphate + Myristoyl-ACP (n-C14:0ACP) → Acyl carrier protein + 1,2-ditetradecanoyl-sn-glycerol 3-phosphate in the cytosol. 1-tetradecanoyl-sn-glycerol 3-phosphate O-acyltransferase (n-C14:0) (EC 2.3.1.51), encoded by WP_083498933.1.
- CTP + H+ + 1,2-ditetradecanoyl-sn-glycerol 3-phosphate → CDP-1,2-ditetradecanoylglycerol + Diphosphate in the cytosol. CDP-diacylglycerol synthetase (n-C14:0) (EC 2.7.7.41), encoded by WP_058238586.1 or WP_058240279.1.
- CDP-1,2-ditetradecanoylglycerol + Glycerol 3-phosphate → CMP + H+ + Phosphatidylglycerophosphate (ditetradecanoyl, n-C14:0) in the cytosol. Phosphatidylglycerol synthase (n-C14:0), encoded by WP_058239795.1.
- H+ + Phosphate + Cis-tetradec-7-enoyl-[acyl-carrier protein] (n-C14:1) → Acyl carrier protein + Tetradecanoyl-phosphate (n-C14:1) in the cytosol. Acyl-(acyl carrier protein):phosphate acyltransferase (C14:1), encoded by WP_058239171.1 or (WP_058239171.1 and WP_058240599.1).
- Glycerol 3-phosphate + Tetradecanoyl-phosphate (n-C14:1) → 1-tetradec-7-enoyl-sn-glycerol 3-phosphate + H+ + Phosphate in the cytosol. Acyl-phosphate:glycerol-3-phosphate acyltransferase (C14:1), encoded by WP_058241372.1.
- 1-tetradec-7-enoyl-sn-glycerol 3-phosphate + Cis-tetradec-7-enoyl-[acyl-carrier protein] (n-C14:1) → Acyl carrier protein + 1,2-ditetradec-7-enoyl-sn-glycerol 3-phosphate in the cytosol. 1-tetradec-7-enoyl-sn-glycerol 3-phosphate O-acyltransferase (n-C14:1) (EC 2.3.1.51), encoded by WP_083498933.1.
- CTP + H+ + 1,2-ditetradec-7-enoyl-sn-glycerol 3-phosphate → CDP-1,2-ditetradec-7-enoylglycerol + Diphosphate in the cytosol. CDP-diacylglycerol synthetase (n-C14:1) (EC 2.7.7.41), encoded by WP_058238586.1 or WP_058240279.1.
- CDP-1,2-ditetradec-7-enoylglycerol + Glycerol 3-phosphate → CMP + H+ + Phosphatidylglycerophosphate (ditetradec-7-enoyl, n-C14:1) in the cytosol. Phosphatidylglycerol synthase (n-C14:1), encoded by WP_058239795.1.
- H2O + Phosphatidylglycerophosphate (ditetradec-7-enoyl, n-C14:1) → Phosphatidylglycerol (ditetradec-7-enoyl, n-C14:1) + Phosphate in the cytosol. Phosphatidylglycerol phosphate phosphatase (n-C14:1), no gene assigned.
- H+ + Palmitoyl-ACP (n-C16:0ACP) + Phosphate → Acyl carrier protein + Hexadecanoyl-phosphate (n-C16:0) in the cytosol. Acyl-(acyl carrier protein):phosphate acyltransferase (C16:0), encoded by WP_058239171.1 or (WP_058239171.1 and WP_058240599.1).
- Glycerol 3-phosphate + Hexadecanoyl-phosphate (n-C16:0) → 1-hexadecanoyl-sn-glycerol 3-phosphate + H+ + Phosphate in the cytosol. Acyl-phosphate:glycerol-3-phosphate acyltransferase (C16:0), encoded by WP_058241372.1.
- 1-hexadecanoyl-sn-glycerol 3-phosphate + Palmitoyl-ACP (n-C16:0ACP) → Acyl carrier protein + 1,2-dihexadecanoyl-sn-glycerol 3-phosphate in the cytosol. 1-hexadecanoyl-sn-glycerol 3-phosphate O-acyltransferase (n-C16:0) (EC 2.3.1.51), encoded by WP_083498933.1.
- CTP + H+ + 1,2-dihexadecanoyl-sn-glycerol 3-phosphate → CDP-1,2-dihexadecanoylglycerol + Diphosphate in the cytosol. CDP-diacylglycerol synthetase (n-C16:0) (EC 2.7.7.41), encoded by WP_058238586.1 or WP_058240279.1.
- CDP-1,2-dihexadecanoylglycerol + Glycerol 3-phosphate → CMP + H+ + Phosphatidylglycerophosphate (dihexadecanoyl, n-C16:0) in the cytosol. Phosphatidylglycerol synthase (n-C16:0) (EC 2.7.8.5), encoded by WP_058239795.1.
- H2O + Phosphatidylglycerophosphate (dihexadecanoyl, n-C16:0) → Phosphatidylglycerol (dihexadecanoyl, n-C16:0) + Phosphate in the cytosol. Phosphatidylglycerol phosphate phosphatase (n-C16:0) (EC 3.1.3.27), encoded by WP_058240700.1.
- CDP-1,2-dihexadecanoylglycerol + L-Serine → CMP + H+ + Phosphatidylserine (dihexadecanoyl, n-C16:0) in the cytosol. Phosphatidylserine syntase (n-C16:0) (EC 2.7.8.8), no gene assigned.
- H+ + Phosphatidylserine (dihexadecanoyl, n-C16:0) → CO2 + Phosphatidylethanolamine (dihexadecanoyl, n-C16:0) in the cytosol. Phosphatidylserine decarboxylase (n-C16:0) (EC 4.1.1.65), no gene assigned.
- H+ + Cis-hexadec-9-enoyl-[acyl-carrier protein] (n-C16:1) + Phosphate → Acyl carrier protein + Hexadecanoyl-phosphate (n-C16:1) in the cytosol. Acyl-(acyl carrier protein):phosphate acyltransferase (C16:1), encoded by WP_058239171.1 or (WP_058239171.1 and WP_058240599.1).
- Glycerol 3-phosphate + Hexadecanoyl-phosphate (n-C16:1) → 1-hexadec-9-enoyl-sn-glycerol 3-phosphate + H+ + Phosphate in the cytosol. Acyl-phosphate:glycerol-3-phosphate acyltransferase (C16:1), encoded by WP_058241372.1.
- 1-hexadec-9-enoyl-sn-glycerol 3-phosphate + Cis-hexadec-9-enoyl-[acyl-carrier protein] (n-C16:1) → Acyl carrier protein + 1,2-dihexadec-9-enoyl-sn-glycerol 3-phosphate in the cytosol. 1-hexadec-7-enoyl-sn-glycerol 3-phosphate O-acyltransferase (n-C16:1) (EC 2.3.1.51), encoded by WP_083498933.1.
- CTP + H+ + 1,2-dihexadec-9-enoyl-sn-glycerol 3-phosphate → CDP-1,2-dihexadec-9-enoylglycerol + Diphosphate in the cytosol. CDP-diacylglycerol synthetase (n-C16:1) (EC 2.7.7.41), encoded by WP_058238586.1 or WP_058240279.1.
- CDP-1,2-dihexadec-9-enoylglycerol + Glycerol 3-phosphate → CMP + H+ + Phosphatidylglycerophosphate (dihexadec-9-enoyl, n-C16:1) in the cytosol. Phosphatidylglycerol synthase (n-C16:1) (EC 2.7.8.5), encoded by WP_058239795.1.
- H2O + Phosphatidylglycerophosphate (dihexadec-9-enoyl, n-C16:1) → Phosphatidylglycerol (dihexadec-9-enoyl, n-C16:1) + Phosphate in the cytosol. Phosphatidylglycerol phosphate phosphatase (n-C16:1) (EC 3.1.3.27), encoded by WP_058240700.1.
- H+ + Octadecanoyl-ACP (n-C18:0ACP) + Phosphate → Acyl carrier protein + Octadecanoyl-phosphate (n-C18:0) in the cytosol. Acyl-(acyl carrier protein):phosphate acyltransferase (C18:0), encoded by WP_058239171.1 or (WP_058239171.1 and WP_058240599.1).
- Glycerol 3-phosphate + Octadecanoyl-phosphate (n-C18:0) → 1-octadecanoyl-sn-glycerol 3-phosphate + H+ + Phosphate in the cytosol. Acyl-phosphate:glycerol-3-phosphate acyltransferase (C18:0), encoded by WP_058241372.1.
- 1-octadecanoyl-sn-glycerol 3-phosphate + Octadecanoyl-ACP (n-C18:0ACP) → Acyl carrier protein + 1,2-dioctadecanoyl-sn-glycerol 3-phosphate in the cytosol. 1-octadecanoyl-sn-glycerol 3-phosphate O-acyltransferase (n-C18:0) (EC 2.3.1.51), encoded by WP_083498933.1.
- CTP + H+ + 1,2-dioctadecanoyl-sn-glycerol 3-phosphate → CDP-1,2-dioctadecanoylglycerol + Diphosphate in the cytosol. CDP-diacylglycerol synthetase (n-C18:0) (EC 2.7.7.41), encoded by WP_058238586.1 or WP_058240279.1.
- CDP-1,2-dioctadecanoylglycerol + Glycerol 3-phosphate → CMP + H+ + Phosphatidylglycerophosphate (dioctadecanoyl, n-C18:0) in the cytosol. Phosphatidylglycerol synthase (n-C18:0) (EC 2.7.8.5), encoded by WP_058239795.1.
- H2O + Phosphatidylglycerophosphate (dioctadecanoyl, n-C18:0) → Phosphatidylglycerol (dioctadecanoyl, n-C18:0) + Phosphate in the cytosol. Phosphatidylglycerol phosphate phosphatase (n-C18:0) (EC 3.1.3.27), encoded by WP_058240700.1.
- CDP-1,2-dioctadecanoylglycerol + L-Serine → CMP + H+ + Phosphatidylserine (dioctadecanoyl, n-C18:0) in the cytosol. Phosphatidylserine syntase (n-C18:0) (EC 2.7.8.8), no gene assigned.
- H+ + Phosphatidylserine (dioctadecanoyl, n-C18:0) → CO2 + Phosphatidylethanolamine (dioctadecanoyl, n-C18:0) in the cytosol. Phosphatidylserine decarboxylase (n-C18:0) (EC 4.1.1.65), no gene assigned.
- H2O + Octadecanoyl-phosphate (n-C18:0) → 2 H+ + Octadecanoate (n-C18:0) + Phosphate in the cytosol. Acylphosphatase (C18:0), no gene assigned.
- 2-Acyl-sn-glycero-3-phosphoethanolamine (n-C18:0) + ATP + Octadecanoate (n-C18:0) → AMP + Phosphatidylethanolamine (dioctadecanoyl, n-C18:0) + Diphosphate in the cytosol. 2-acyl-glycerophospho-ethanolamine acyltransferase (n-C18:0) (EC 2.3.1.40), encoded by WP_058241051.1.
- H+ + Cis-octadec-11-enoyl-[acyl-carrier protein] (n-C18:1) + Phosphate → Acyl carrier protein + Octadecanoyl-phosphate (n-C18:1) in the cytosol. Acyl-(acyl carrier protein):phosphate acyltransferase (C18:1), encoded by WP_058239171.1 or (WP_058239171.1 and WP_058240599.1).
- Glycerol 3-phosphate + Octadecanoyl-phosphate (n-C18:1) → 1-octadec-11-enoyl-sn-glycerol 3-phosphate + H+ + Phosphate in the cytosol. Acyl-phosphate:glycerol-3-phosphate acyltransferase (C18:1), encoded by WP_058241372.1.
- 1-octadec-11-enoyl-sn-glycerol 3-phosphate + Cis-octadec-11-enoyl-[acyl-carrier protein] (n-C18:1) → Acyl carrier protein + 1,2-dioctadec-11-enoyl-sn-glycerol 3-phosphate in the cytosol. 1-octadec-7-enoyl-sn-glycerol 3-phosphate O-acyltransferase (n-C18:1) (EC 2.3.1.51), encoded by WP_083498933.1.
- CTP + H+ + 1,2-dioctadec-11-enoyl-sn-glycerol 3-phosphate → CDP-1,2-dioctadec-11-enoylglycerol + Diphosphate in the cytosol. CDP-diacylglycerol synthetase (n-C18:1) (EC 2.7.7.41), encoded by WP_058238586.1 or WP_058240279.1.
- CDP-1,2-dioctadec-11-enoylglycerol + Glycerol 3-phosphate → CMP + H+ + Phosphatidylglycerophosphate (dioctadec-11-enoyl, n-C18:1) in the cytosol. Phosphatidylglycerol synthase (n-C18:1) (EC 2.7.8.5), encoded by WP_058239795.1.
- H2O + Phosphatidylglycerophosphate (dioctadec-11-enoyl, n-C18:1) → Phosphatidylglycerol (dioctadec-11-enoyl, n-C18:1) + Phosphate in the cytosol. Phosphatidylglycerol phosphate phosphatase (n-C18:1) (EC 3.1.3.27), encoded by WP_058240700.1.
- Sn-Glycero-3-phosphocholine + H2O → Choline + Glycerol 3-phosphate + H+ in the cytosol. Glycerophosphodiester phosphodiesterase (Glycerophosphocholine) (EC 3.1.4.46), encoded by WP_058240862.1 or WP_058241363.1.
- Dodecanoyl-ACP (n-C12:0ACP) + Glycerol 3-phosphate → 1-dodecanoyl-sn-glycerol 3-phosphate + Acyl carrier protein in the cytosol. Glycerol-3-phosphate acyltransferase (C12:0) (EC 2.3.1.15), encoded by WP_058241443.1.
- Glycerol 3-phosphate + Palmitoyl-ACP (n-C16:0ACP) → 1-hexadecanoyl-sn-glycerol 3-phosphate + Acyl carrier protein in the cytosol. Glycerol-3-phosphate acyltransferase (C16:0) (EC 2.3.1.15), encoded by WP_058241443.1.
- Glycerol 3-phosphate + Cis-hexadec-9-enoyl-[acyl-carrier protein] (n-C16:1) → 1-hexadec-9-enoyl-sn-glycerol 3-phosphate + Acyl carrier protein in the cytosol. Glycerol-3-phosphate acyltransferase (C16:1) (EC 2.3.1.15), encoded by WP_058241443.1.
- Glycerol 3-phosphate + Octadecanoyl-ACP (n-C18:0ACP) → 1-octadecanoyl-sn-glycerol 3-phosphate + Acyl carrier protein in the cytosol. Glycerol-3-phosphate acyltransferase (C18:0) (EC 2.3.1.15), encoded by WP_058241443.1.
- Glycerol 3-phosphate + Cis-octadec-11-enoyl-[acyl-carrier protein] (n-C18:1) → 1-octadec-11-enoyl-sn-glycerol 3-phosphate + Acyl carrier protein in the cytosol. Glycerol-3-phosphate acyltransferase (C18:1) (EC 2.3.1.15), encoded by WP_058241443.1.
- Glycerol 3-phosphate + Nicotinamide adenine dinucleotide ⇌ Dihydroxyacetone phosphate + H+ + Nicotinamide adenine dinucleotide - reduced in the cytosol. Glycerol-3-phosphate dehydrogenase (NAD) (EC 1.1.1.94), encoded by WP_058238735.1 or WP_083499095.1.
- Glycerophosphoserine + H2O → Glycerol 3-phosphate + H+ + L-Serine in the cytosol. Glycerophosphodiester phosphodiesterase (Glycerophosphoserine) (EC 3.1.4.46), encoded by WP_058240862.1 or WP_058241363.1.
- Glycerophosphoglycerol + H2O → Glycerol + Glycerol 3-phosphate + H+ in the cytosol. Glycerophosphodiester phosphodiesterase (Glycerophosphoglycerol) (EC 3.1.4.46), encoded by WP_058240862.1 or WP_058241363.1.
- Sn-Glycero-3-phospho-1-inositol + H2O → Glycerol 3-phosphate + H+ + Myo-Inositol in the cytosol. Glycerophosphodiester phosphodiesterase (Glycerophosphoinositol) (EC 3.1.4.44), encoded by WP_058240862.1 or WP_058241363.1.
- 2-tetradec-7-enoyl-sn-glycerol 3-phosphate + H2O → Glycerol 3-phosphate + 2 H+ + Tetradecenoate (n-C14:1) in the cytosol. Lysophospholipase L2 (2-acylglycerophosphotidate, n-C14:1) (EC 3.1.1.5), encoded by WP_058240459.1.
- 2-Acyl-sn-glycero-3-phosphoethanolamine (n-C14:1) + ATP + Tetradecenoate (n-C14:1) → AMP + Phosphatidylethanolamine (ditetradec-7-enoyl, n-C14:1) + Diphosphate in the cytosol. 2-acyl-glycerophospho-ethanolamine acyltransferase (n-C14:1), encoded by WP_058241051.1.
- 2-Acyl-sn-glycero-3-phosphoethanolamine (n-C16:0) + H2O → Sn-Glycero-3-phosphoethanolamine + H+ + Hexadecanoate (n-C16:0) in the cytosol. Lysophospholipase L2 (2-acylglycerophosphoethanolamine, n-C16:0) (EC 3.1.1.5), encoded by WP_058240459.1.
- Sn-Glycero-3-phosphoethanolamine + H2O → Ethanolamine + Glycerol 3-phosphate + H+ in the cytosol. Glycerophosphodiester phosphodiesterase (Glycerophosphoethanolamine) (EC 3.1.4.46), encoded by WP_058240862.1 or WP_058241363.1.
- 2-Acyl-sn-glycero-3-phosphoethanolamine (n-C16:0) + ATP + Hexadecanoate (n-C16:0) → AMP + Phosphatidylethanolamine (dihexadecanoyl, n-C16:0) + Diphosphate in the cytosol. 2-acyl-glycerophospho-ethanolamine acyltransferase (n-C16:0) (EC 2.3.1.40), encoded by WP_058241051.1.
- 2-Acyl-sn-glycero-3-phosphoethanolamine (n-C18:0) + H2O → Sn-Glycero-3-phosphoethanolamine + H+ + Octadecanoate (n-C18:0) in the cytosol. Lysophospholipase L2 (2-acylglycerophosphoethanolamine, n-C18:0) (EC 3.1.1.5), encoded by WP_058240459.1.
- H2O + Phosphatidylglycerophosphate (didodecanoyl, n-C12:0) → Phosphatidylglycerol (didodecanoyl, n-C12:0) + Phosphate in the periplasm. Phosphatidylglycerol phosphate phosphatase (periplasm, n-C14:0) (EC 3.1.3.27), encoded by WP_058240700.1.
- 2 Phosphatidylglycerol (didodecanoyl, n-C12:0) ⇌ Cardiolipin (tetradodecanoyl, n-C12:0) + Glycerol in the periplasm. Cardiolipin synthase (periplasmic, n-C12:0), encoded by WP_058240759.1.
- Cardiolipin (tetradodecanoyl, n-C12:0) + H2O → H+ + 1,2-didodecanoyl-sn-glycerol 3-phosphate + Phosphatidylglycerol (didodecanoyl, n-C12:0) in the periplasm. Cardiolipin hydrolase (periplasm, n-C12:0), no gene assigned.
- H2O + 1,2-didodecanoyl-sn-glycerol 3-phosphate → 1-dodecanoyl-sn-glycerol 3-phosphate + Dodecanoate (n-C12:0) + H+ in the periplasm. Phospholipase A2 (phosphatidate, n-C12:0) (periplasm) (EC 3.1.1.4), no gene assigned.
- 1-dodecanoyl-sn-glycerol 3-phosphate + H2O → Dodecanoate (n-C12:0) + Glycerol 3-phosphate + H+ in the periplasm. Lysophospholipase L1 (2-acylglycerophosphotidate, n-C12:0) (periplasm) (EC 3.1.1.5), encoded by WP_058239159.1.
- 2 Phosphatidylglycerol (dihexadecanoyl, n-C16:0) ⇌ Cardiolipin (tetrahexadecanoyl, n-C16:0) + Glycerol in the periplasm. Cardiolipin synthase (periplasmic, n-C16:0), encoded by WP_058240759.1.
- Cardiolipin (tetrahexadecanoyl, n-C16:0) + H2O → H+ + 1,2-dihexadecanoyl-sn-glycerol 3-phosphate + Phosphatidylglycerol (dihexadecanoyl, n-C16:0) in the periplasm. Cardiolipin hydrolase (periplasm, n-C16:0), no gene assigned.
- H2O + 1,2-dihexadecanoyl-sn-glycerol 3-phosphate → 1-hexadecanoyl-sn-glycerol 3-phosphate + H+ + Hexadecanoate (n-C16:0) in the periplasm. Phospholipase A2 (phosphatidate, n-C16:0) (periplasm) (EC 3.1.1.4), no gene assigned.
- 1-hexadecanoyl-sn-glycerol 3-phosphate + H2O → Glycerol 3-phosphate + H+ + Hexadecanoate (n-C16:0) in the periplasm. Lysophospholipase L1 (2-acylglycerophosphotidate, n-C16:0) (periplasm) (EC 3.1.1.5), encoded by WP_058239159.1.
- 2 Phosphatidylglycerol (dihexadec-9-enoyl, n-C16:1) ⇌ Cardiolipin (tetrahexadec-9-enoyl, n-C16:1) + Glycerol in the periplasm. Cardiolipin synthase (periplasmic, n-C16:1), encoded by WP_058240759.1.
- Cardiolipin (tetrahexadec-9-enoyl, n-C16:1) + H2O → H+ + 1,2-dihexadec-9-enoyl-sn-glycerol 3-phosphate + Phosphatidylglycerol (dihexadec-9-enoyl, n-C16:1) in the periplasm. Cardiolipin hydrolase (periplasm, n-C16:1), no gene assigned.
- H2O + 1,2-dihexadec-9-enoyl-sn-glycerol 3-phosphate → 1-hexadec-9-enoyl-sn-glycerol 3-phosphate + H+ + Hexadecenoate (n-C16:1) in the periplasm. Phospholipase A2 (phosphatidate, n-C16:1) (periplasm), no gene assigned.
- 1-hexadec-9-enoyl-sn-glycerol 3-phosphate + H2O → Glycerol 3-phosphate + H+ + Hexadecenoate (n-C16:1) in the periplasm. Lysophospholipase L1 (2-acylglycerophosphotidate, n-C16:1) (periplasm), encoded by WP_058239159.1.
- 2 Phosphatidylglycerol (dioctadecanoyl, n-C18:0) ⇌ Cardiolipin (tetraoctadecanoyl, n-C18:0) + Glycerol in the periplasm. Cardiolipin synthase (periplasmic, n-C18:0), encoded by WP_058240759.1.
- Cardiolipin (tetraoctadecanoyl, n-C18:0) + H2O → H+ + 1,2-dioctadecanoyl-sn-glycerol 3-phosphate + Phosphatidylglycerol (dioctadecanoyl, n-C18:0) in the periplasm. Cardiolipin hydrolase (periplasm, n-C18:0), no gene assigned.
- H2O + 1,2-dioctadecanoyl-sn-glycerol 3-phosphate → 1-octadecanoyl-sn-glycerol 3-phosphate + H+ + Octadecanoate (n-C18:0) in the periplasm. Phospholipase A2 (phosphatidate, n-C18:0) (periplasm) (EC 3.1.1.4), no gene assigned.
- 1-octadecanoyl-sn-glycerol 3-phosphate + H2O → Glycerol 3-phosphate + H+ + Octadecanoate (n-C18:0) in the periplasm. Lysophospholipase L1 (2-acylglycerophosphotidate, n-C18:0) (periplasm) (EC 3.1.1.5), encoded by WP_058239159.1.
- 2 Phosphatidylglycerol (dioctadec-11-enoyl, n-C18:1) ⇌ Cardiolipin (tetraoctadec-11-enoyl, n-C18:1) + Glycerol in the periplasm. Cardiolipin synthase (periplasmic, n-C18:1), encoded by WP_058240759.1.
- Cardiolipin (tetraoctadec-11-enoyl, n-C18:1) + H2O → H+ + 1,2-dioctadec-11-enoyl-sn-glycerol 3-phosphate + Phosphatidylglycerol (dioctadec-11-enoyl, n-C18:1) in the periplasm. Cardiolipin hydrolase (periplasm, n-C18:1), no gene assigned.
- H2O + 1,2-dioctadec-11-enoyl-sn-glycerol 3-phosphate → 1-octadec-11-enoyl-sn-glycerol 3-phosphate + H+ + Octadecenoate (n-C18:1) in the periplasm. Phospholipase A2 (phosphatidate, n-C18:1) (periplasm), no gene assigned.
- 1-octadec-11-enoyl-sn-glycerol 3-phosphate + H2O → Glycerol 3-phosphate + H+ + Octadecenoate (n-C18:1) in the periplasm. Lysophospholipase L1 (2-acylglycerophosphotidate, n-C18:1) (periplasm), encoded by WP_058239159.1.
- H2O + Phosphatidylglycerophosphate (ditetradecanoyl, n-C14:0) → Phosphatidylglycerol (ditetradecanoyl, n-C14:0) + Phosphate in the periplasm. Phosphatidylglycerol phosphate phosphatase (periplasm, n-C14:0), no gene assigned.
- H2O + Phosphatidylglycerol (ditetradecanoyl, n-C14:0) → 2-Acyl-sn-glycero-3-phosphoglycerol (n-C14:0) + H+ + Tetradecanoate (n-C14:0) in the periplasm. Phospholipase A1 (phosphatidylglycerol, n-C14:0) (periplasm), no gene assigned.
- H2O + Phosphatidylglycerol (ditetradecanoyl, n-C14:0) → 1-Acyl-sn-glycero-3-phosphoglycerol (n-C14:0) + H+ + Tetradecanoate (n-C14:0) in the periplasm. Phospholipase A2 (phosphatidylglycerol, n-C14:0) (periplasm), no gene assigned.
- 1-Acyl-sn-glycero-3-phosphoglycerol (n-C14:0) + H2O → Glycerophosphoglycerol + H+ + Tetradecanoate (n-C14:0) in the periplasm. Lysophospholipase L1 (2-acylglycerophosphoglycerol, n-C14:0) (periplasm), encoded by WP_058239159.1.
- H2O + Phosphatidylglycerophosphate (ditetradec-7-enoyl, n-C14:1) → Phosphatidylglycerol (ditetradec-7-enoyl, n-C14:1) + Phosphate in the periplasm. Phosphatidylglycerol phosphate phosphatase (periplasm, n-C14:1), no gene assigned.
- H2O + Phosphatidylglycerol (ditetradec-7-enoyl, n-C14:1) → 1-Acyl-sn-glycero-3-phosphoglycerol (n-C14:1) + H+ + Tetradecenoate (n-C14:1) in the periplasm. Phospholipase A2 (phosphatidylglycerol, n-C14:1) (periplasm), no gene assigned.
- 1-Acyl-sn-glycero-3-phosphoglycerol (n-C14:1) + H2O → Glycerophosphoglycerol + H+ + Tetradecenoate (n-C14:1) in the periplasm. Lysophospholipase L1 (2-acylglycerophosphoglycerol, n-C14:1) (periplasm), encoded by WP_058239159.1.
- H2O + Phosphatidylglycerophosphate (dihexadecanoyl, n-C16:0) → Phosphatidylglycerol (dihexadecanoyl, n-C16:0) + Phosphate in the periplasm. Phosphatidylglycerol phosphate phosphatase (periplasm, n-C16:0) (EC 3.1.3.27), encoded by WP_058240700.1.
- H2O + Phosphatidylglycerophosphate (dihexadec-9-enoyl, n-C16:1) → Phosphatidylglycerol (dihexadec-9-enoyl, n-C16:1) + Phosphate in the periplasm. Phosphatidylglycerol phosphate phosphatase (periplasm, n-C16:1) (EC 3.1.3.27), encoded by WP_058240700.1.
- H2O + Phosphatidylglycerophosphate (dioctadecanoyl, n-C18:0) → Phosphatidylglycerol (dioctadecanoyl, n-C18:0) + Phosphate in the periplasm. Phosphatidylglycerol phosphate phosphatase (periplasm, n-C18:0) (EC 3.1.3.27), encoded by WP_058240700.1.
- H2O + Phosphatidylglycerophosphate (dioctadec-11-enoyl, n-C18:1) → Phosphatidylglycerol (dioctadec-11-enoyl, n-C18:1) + Phosphate in the periplasm. Phosphatidylglycerol phosphate phosphatase (periplasm, n-C18:1) (EC 3.1.3.27), encoded by WP_058240700.1.
- H2O + 1,2-ditetradec-7-enoyl-sn-glycerol 3-phosphate → 2-tetradec-7-enoyl-sn-glycerol 3-phosphate + Tetradecenoate (n-C14:1) in the periplasm. Phospholipase A1 (phosphatidate, n-C14:1) (periplasm) (EC 3.1.1.32), no gene assigned.
- H2O + Phosphatidylethanolamine (didodecanoyl, n-C12:0) → 2-Acyl-sn-glycero-3-phosphoethanolamine (n-C12:0) + Dodecanoate (n-C12:0) + H+ in the periplasm. Phospholipase A1 (phosphatidylethanolamine, n-C12:0) (periplasm), no gene assigned.
- H2O + Phosphatidylethanolamine (ditetradecanoyl, n-C14:0) → 2-Acyl-sn-glycero-3-phosphoethanolamine (n-C14:0) + H+ + Tetradecanoate (n-C14:0) in the periplasm. Phospholipase A1 (phosphatidylethanolamine, n-C14:0) (periplasm), no gene assigned.
- H2O + Phosphatidylethanolamine (ditetradec-7-enoyl, n-C14:1) → 2-Acyl-sn-glycero-3-phosphoethanolamine (n-C14:1) + H+ + Tetradecenoate (n-C14:1) in the periplasm. Phospholipase A1 (phosphatidylethanolamine, n-C14:1) (periplasm), no gene assigned.
- H2O + Phosphatidylethanolamine (dihexadecanoyl, n-C16:0) → 2-Acyl-sn-glycero-3-phosphoethanolamine (n-C16:0) + H+ + Hexadecanoate (n-C16:0) in the periplasm. Phospholipase A1 (phosphatidylethanolamine, n-C16:0) (periplasm) (EC 3.1.1.32), no gene assigned.
- H2O + Phosphatidylethanolamine (dihexadec-9enoyl, n-C16:1) → 2-Acyl-sn-glycero-3-phosphoethanolamine (n-C16:1) + H+ + Hexadecenoate (n-C16:1) in the periplasm. Phospholipase A1 (phosphatidylethanolamine, n-C16:1) (periplasm), no gene assigned.
- H2O + Phosphatidylethanolamine (dioctadec-11-enoyl, n-C18:1) → 2-Acyl-sn-glycero-3-phosphoethanolamine (n-C18:1) + H+ + Octadecenoate (n-C18:1) in the periplasm. Phospholipase A1 (phosphatidylethanolamine, n-C18:1) (periplasm), no gene assigned.
- H2O + 1,2-ditetradecanoyl-sn-glycerol 3-phosphate → 1-tetradecanoyl-sn-glycerol 3-phosphate + H+ + Tetradecanoate (n-C14:0) in the periplasm. Phospholipase A2 (phosphatidate, n-C14:0) (periplasm) (EC 3.1.1.4), no gene assigned.
- 1-tetradecanoyl-sn-glycerol 3-phosphate + H2O → Glycerol 3-phosphate + H+ + Tetradecanoate (n-C14:0) in the periplasm. Lysophospholipase L1 (2-acylglycerophosphotidate, n-C14:0) (periplasm) (EC 3.1.1.5), encoded by WP_058239159.1.
- H2O + Phosphatidylethanolamine (dioctadecanoyl, n-C18:0) → 1-Acyl-sn-glycero-3-phosphoethanolamine (n-C18:0) + H+ + Octadecanoate (n-C18:0) in the periplasm. Phospholipase A2 (phosphatidylethanolamine, n-C18:0) (periplasm), no gene assigned.
- 1-Acyl-sn-glycero-3-phosphoethanolamine (n-C18:0) + H2O → Sn-Glycero-3-phosphoethanolamine + H+ + Octadecanoate (n-C18:0) in the periplasm. Lysophospholipase L1 (2-acylglycerophosphoethanolamine, n-C18:0) (periplasm), encoded by WP_058239159.1.

Genes: WP_058241051.1, WP_058239171.1, WP_058240599.1, WP_083498933.1, WP_058241372.1, WP_058240759.1, WP_058238586.1, WP_058240279.1, WP_058241443.1, WP_058238735.1, WP_083499095.1, WP_058240862.1, WP_058241363.1, WP_058239159.1, WP_058240459.1, WP_058240700.1, WP_058239795.1